Organism: Albimonas pacifica. Proteins placed by automatic annotation (unreviewed entries).

Sub-pathway: spermidine from putrescine
Step 1 of 1: spermidine synthase (EC 2.5.1.16). Genes: speE (SAMN05216258_11645, A0A1I3PD88)
  S-adenosyl 3-(methylsulfanyl)propylamine + putrescine = S-methyl-5'-thioadenosine + spermidine + H(+) [RHEA:12721]

Pathway: spermidine biosynthesis (amine and polyamine biosynthesis) in Albimonas pacifica.
